Subunit: POLR2C
Organism: Homo sapiens

Predicted complexes listed under this subunit:
- POLR2D, POLR2C, POLR2I, RPRD1A [hu.MAP]